A KEGG organism pathway
Organism: Megasphaera stantonii (Prokaryotes > Bacteria > other Bacillota > Megasphaera)
The steps and any description are KEGG's general ones. This genome's genes are matched to them by orthology.

Reaction sequence 1 (genes listed for only part of it)
1) D-Glucose 1-phosphate => UDP-glucose. UTP + D-Glucose 1-phosphate <=> Diphosphate + UDP-glucose (R00289, EC 2.7.7.9). Catalysed by UTP--glucose-1-phosphate uridylyltransferase: galU (DKB62_02985).
2) UDP-glucose => Amylose. Reaction R00292. No gene is listed for this step.
3) From the substrate of step 1: D-Glucose 1-phosphate => ADP-glucose. ATP + D-Glucose 1-phosphate <=> Diphosphate + ADP-glucose (R00948, EC 2.7.7.27). Catalysed by glucose-1-phosphate adenylyltransferase: DKB62_00025, glgD (DKB62_00030).
4) ADP-glucose => Amylose. ADP-glucose + Amylose <=> ADP + Amylose (R02421, EC 2.4.1.21). Catalysed by starch synthase: DKB62_00045.
5) Amylose <=> Starch (R02110, EC 2.4.1.18). Catalysed by 1,4-alpha-glucan branching enzyme: DKB62_00040.

Reaction sequence 2
1) Starch => D-Glucose 1-phosphate. Starch + Orthophosphate <=> Amylose + D-Glucose 1-phosphate (R02111, EC 2.4.1.1). Catalysed by glycogen phosphorylase: DKB62_00035.
2) D-Glucose 1-phosphate <=> D-Glucose 6-phosphate (R08639, EC 5.4.2.2). Catalysed by phosphoglucomutase: DKB62_01840.

Further reactions
D-Glucose 1-phosphate => CDP-glucose. CTP + D-Glucose 1-phosphate <=> Diphosphate + CDP-glucose (R00956, EC 2.7.7.33). Catalysed by glucose-1-phosphate cytidylyltransferase: DKB62_11220.
D-Glucose => D-Glucose 6-phosphate. ATP + D-Glucose <=> ADP + D-Glucose 6-phosphate (R00299, EC 2.7.1.1). Catalysed by hexokinase: DKB62_07765.
D-Glucose 6-phosphate <=> D-Fructose 6-phosphate (R00771, EC 5.3.1.9). Catalysed by glucose-6-phosphate isomerase: DKB62_04510.
D-Fructose => D-Fructose 6-phosphate. ATP + D-Fructose <=> ADP + D-Fructose 6-phosphate (R00760, EC 2.7.1.1). Catalysed by hexokinase: DKB62_07765.
Sucrose => Sucrose 6-phosphate. Sucrose + Protein N(pi)-phospho-L-histidine <=> Sucrose 6-phosphate + Protein histidine (R00811, EC 2.7.1.211). Catalysed by sucrose PTS system EIIBCA or EIIBC component: DKB62_05735.

The pathway described above: Starch and sucrose metabolism - Megasphaera stantonii
KEGG pathway meg00500
Class: Metabolism > Carbohydrate metabolism

Modules complete in this genome
Glycogen biosynthesis, glucose-1P => glycogen/starch (M00854)
